EMBL GEMs Desulfotomaculum thermocisternum DSM 10259: Murein Biosynthesis
Organism: Desulfotomaculum thermocisternum DSM 10259
11 reactions and 5 genes.
The model file names no subsystems; reactions are grouped by the subsystem or pathway that their identifiers have in BiGG, VMH, KEGG or MetaCyc, so a group may be only a fragment of its pathway.

reaction | equation | compartment | EC | gene rule | PMID
Murein D,D-carboxypeptidase (murein5p3p) (periplasm) | H2O + Two linked disacharide pentapeptide and tripeptide murein units (uncrosslinked, middle of chain) -> D-Alanine + Two linked disacharide tetrapeptide and tripeptide murein units (uncrosslinked, middle of chain) | periplasm | 3.4.16.4 | WP_027355437.1 or WP_084327261.1 | -
Murein polymerizing transglycosylase | 2 Undecaprenyl-diphospho-N-acetylmuramoyl-(N-acetylglucosamine)-L-ala-D-glu-meso-2,6-diaminopimeloyl-D-ala-D-ala [cytosol] -> 2 H+ [cytosol] + 2 Undecaprenyl diphosphate [cytosol] + Two linked disacharide pentapeptide murein units (uncrosslinked, middle of chain) [periplasm] | several | - | WP_027356913.1 or WP_051617734.1 | -
Murein crosslinking transpeptidase 1A:(A2pm->D-ala) (periplasm) | Two linked disacharide pentapeptide murein units (uncrosslinked, middle of chain) -> D-Alanine + Two disacharide linked murein units, pentapeptide crosslinked tetrapeptide (A2pm->D-ala) (middle of chain) | periplasm | - | WP_051617855.1 | -
Murein D,D-carboxypeptidase (murein5px4p) (periplasm) | H2O + Two disacharide linked murein units, pentapeptide crosslinked tetrapeptide (A2pm->D-ala) (middle of chain) -> D-Alanine + Two disacharide linked murein units, tetrapeptide corsslinked tetrapeptide (A2pm->D-ala) (middle of chain) | periplasm | 3.4.16.4 | WP_027355437.1 or WP_084327261.1 | -
Murein crosslinking transpeptidase 1B:(A2pm->A2pm) (periplasm) | Two linked disacharide pentapeptide murein units (uncrosslinked, middle of chain) -> D-Alanyl-D-alanine + Two disacharide linked murein units, pentapeptide corsslinked tripeptide (A2pm->A2pm) (middle of chain) | periplasm | - | WP_051617855.1 | -
Murein L,D-carboxypeptidase (murein5px3p) (periplasm) | H2O + Two disacharide linked murein units, pentapeptide corsslinked tripeptide (A2pm->A2pm) (middle of chain) -> D-Alanyl-D-alanine + Two disacharide linked murein units, tripeptide crosslinked tripeptide (A2pm->A2pm) (middle of chain) | periplasm | 3.4.17.13 | - | -
Murein D,D-carboxypeptidase (murein5p5p) (periplasm) | H2O + Two linked disacharide pentapeptide murein units (uncrosslinked, middle of chain) -> D-Alanine + Two linked disacharide pentapeptide and tetrapeptide murein units (uncrosslinked, middle of chain) | periplasm | 3.4.16.4 | WP_027355437.1 or WP_084327261.1 | -
Murein D,D-carboxypeptidase (murein5p4p) (periplasm) | H2O + Two linked disacharide pentapeptide and tetrapeptide murein units (uncrosslinked, middle of chain) -> D-Alanine + Two linked disacharide tetrapeptide murein units (uncrosslinked, middle of chain) | periplasm | 3.4.16.4 | WP_027355437.1 or WP_084327261.1 | -
Murein polymerizing transglycosylase 2 (three linked units) | Undecaprenyl-diphospho-N-acetylmuramoyl-(N-acetylglucosamine)-L-ala-D-glu-meso-2,6-diaminopimeloyl-D-ala-D-ala [cytosol] + Two linked disacharide pentapeptide murein units (uncrosslinked, middle of chain) [periplasm] -> H+ [cytosol] + Undecaprenyl diphosphate [cytosol] + Three linked disacharide pentapeptide murein units (uncrosslinked, middle of chain) [periplasm] | several | - | - | -
Murein crosslinking transpeptidase 1A:(A2pm->D-ala) (periplasm) | Three linked disacharide pentapeptide murein units (uncrosslinked, middle of chain) -> 2 D-Alanine + Three disacharide linked murein units (pentapeptide crosslinked tetrapeptide (A2pm->D-ala) tetrapeptide corsslinked tetrapeptide (A2pm->D-ala)) (middle of chain) | periplasm | - | WP_051617855.1 | -
Murein D,D-carboxypeptidase (murein5px4px4p) (periplasm) | H2O + Three disacharide linked murein units (pentapeptide crosslinked tetrapeptide (A2pm->D-ala) tetrapeptide corsslinked tetrapeptide (A2pm->D-ala)) (middle of chain) -> D-Alanine + Three disacharide linked murein units (tetrapeptide crosslinked tetrapeptide (A2pm->D-ala) & tetrapeptide corsslinked tetrapeptide (A2pm->D-ala)) (middle of chain) | periplasm | 3.4.16.4 | WP_027355437.1 or WP_084327261.1 | -